A KEGG organism pathway
Organism: Streptomyces citrinus (Prokaryotes > Bacteria > Actinomycetota > Streptomyces)
Genes are placed on KEGG's reference pathway by orthology. The organism may not use every step.
Only part of this genome's gene assignments is listed here.

## Reaction sequence 1 (genes listed for only part of it)
1. Glycine + NAD+ => ADP-5-ethyl-4-methylthiazole-2-carboxylate. Reaction R12026.
2. ADP-5-ethyl-4-methylthiazole-2-carboxylate => 2-(2-Carboxy-4-methylthiazol-5-yl)ethyl phosphate. Reaction R10711.
3. New starting compound: Aminoimidazole ribotide => 4-Amino-2-methyl-5-(phosphooxymethyl)pyrimidine. Aminoimidazole ribotide + S-Adenosyl-L-methionine <=> 4-Amino-2-methyl-5-(phosphooxymethyl)pyrimidine + 5'-Deoxyadenosine + L-Methionine + Formate + CO (R03472, EC 4.1.99.17). Catalysed by phosphomethylpyrimidine synthase: thiC (V2W30_19825).
4. 4-Amino-2-methyl-5-(phosphooxymethyl)pyrimidine => 4-Amino-5-hydroxymethyl-2-methylpyrimidine diphosphate. ATP + 4-Amino-2-methyl-5-(phosphooxymethyl)pyrimidine <=> ADP + 4-Amino-5-hydroxymethyl-2-methylpyrimidine diphosphate (R04509, EC 2.7.4.7). Catalysed by hydroxymethylpyrimidine/phosphomethylpyrimidine kinase: thiD (V2W30_28450).
5. 4-Amino-5-hydroxymethyl-2-methylpyrimidine diphosphate + 2-(2-Carboxy-4-methylthiazol-5-yl)ethyl phosphate => Thiamin monophosphate. 4-Amino-5-hydroxymethyl-2-methylpyrimidine diphosphate + 2-(2-Carboxy-4-methylthiazol-5-yl)ethyl phosphate <=> Thiamin monophosphate + Diphosphate + CO2 (R10712, EC 2.5.1.3). Catalysed by thiamine-phosphate pyrophosphorylase: thiE (V2W30_10840).
6. Thiamin monophosphate => Thiamin diphosphate. Reaction R00617.

## Reaction sequence 2 (genes listed for only part of it)
1. 5-(2-Hydroxyethyl)-4-methylthiazole => 4-Methyl-5-(2-phosphooxyethyl)thiazole. Reaction R04448.
2. New starting compound: 4-Amino-5-hydroxymethyl-2-methylpyrimidine => 4-Amino-2-methyl-5-(phosphooxymethyl)pyrimidine. ATP + 4-Amino-5-hydroxymethyl-2-methylpyrimidine <=> ADP + 4-Amino-2-methyl-5-(phosphooxymethyl)pyrimidine (R03471, EC 2.7.1.49). Catalysed by hydroxymethylpyrimidine/phosphomethylpyrimidine kinase: thiD.
3. 4-Amino-2-methyl-5-(phosphooxymethyl)pyrimidine => 4-Amino-5-hydroxymethyl-2-methylpyrimidine diphosphate. Reaction R04509 (thiD), as in step 4 of reaction sequence 1.
4. 4-Amino-5-hydroxymethyl-2-methylpyrimidine diphosphate + 4-Methyl-5-(2-phosphooxyethyl)thiazole => Thiamin monophosphate. 4-Amino-5-hydroxymethyl-2-methylpyrimidine diphosphate + 4-Methyl-5-(2-phosphooxyethyl)thiazole <=> Diphosphate + Thiamin monophosphate (R03223, EC 2.5.1.3). Catalysed by thiamine-phosphate pyrophosphorylase: thiE.

## Further reactions
Glycine => Iminoglycine. Glycine + Oxygen <=> Iminoglycine + Hydrogen peroxide (R07463, EC 1.4.3.19). Catalysed by glycine oxidase: thiO (V2W30_10860).
Thiamin monophosphate => Thiamine. Thiamin monophosphate + H2O <=> Thiamine + Orthophosphate (R02135, EC 3.1.3.100). Catalysed by ribosome biogenesis GTPase / thiamine phosphate phosphatase: rsgA (V2W30_26265), rsgA (V2W30_31335), rsgA (V2W30_38550).
Thiamin diphosphate => Thiamin monophosphate. Thiamin diphosphate + H2O <=> Thiamin monophosphate + Orthophosphate (R00615, EC 3.6.1.-). Catalysed by ribosome biogenesis GTPase / thiamine phosphate phosphatase: rsgA.

The pathway described above: Thiamine metabolism - Streptomyces citrinus
KEGG pathway scit00730
Class: Metabolism > Metabolism of cofactors and vitamins
